Pathway: Glycolysis / Gluconeogenesis - Celeribacter ethanolicus
KEGG pathway ceh00010
Organism: Celeribacter ethanolicus (Prokaryotes > Bacteria > Alphaproteobacteria > Celeribacter)
Derived from the reference map by orthology, which does not show that the pathway is active here.
Class: Metabolism > Carbohydrate metabolism

[Glycolysis (Embden-Meyerhof pathway), glucose => pyruvate (module M00001, complete in this genome)]
Step 1: alpha-D-Glucose => alpha-D-Glucose 6-phosphate. ATP + alpha-D-Glucose <=> ADP + alpha-D-Glucose 6-phosphate (R01786, EC 2.7.1.2). Catalysed by glucokinase: CEW89_05380.
Step 2: alpha-D-Glucose 6-phosphate <=> D-Fructose 6-phosphate (R13199, EC 5.3.1.9). Catalysed by glucose-6-phosphate isomerase: CEW89_03360.
Step 3: D-Fructose 6-phosphate => D-Fructose 1,6-bisphosphate. ATP + D-Fructose 6-phosphate <=> ADP + D-Fructose 1,6-bisphosphate (R00756, EC 2.7.1.11). Catalysed by 6-phosphofructokinase 2: CEW89_16590.
Step 4: D-Fructose 1,6-bisphosphate <=> Glycerone phosphate + D-Glyceraldehyde 3-phosphate (R01068, EC 4.1.2.13). Catalysed by fructose-bisphosphate aldolase, class I: CEW89_06290.
Step 5: Glycerone phosphate <=> D-Glyceraldehyde 3-phosphate. D-Glyceraldehyde 3-phosphate <=> Glycerone phosphate (R01015, EC 5.3.1.1). Catalysed by triosephosphate isomerase (TIM): CEW89_01540.
Step 6: D-Glyceraldehyde 3-phosphate <=> 3-Phospho-D-glyceroyl phosphate. D-Glyceraldehyde 3-phosphate + Orthophosphate + NAD+ <=> 3-Phospho-D-glyceroyl phosphate + NADH + H+ (R01061, EC 1.2.1.12). Catalysed by glyceraldehyde 3-phosphate dehydrogenase (phosphorylating): gap (CEW89_07045), gap (CEW89_07055).
Step 7: 3-Phospho-D-glyceroyl phosphate <=> 3-Phospho-D-glycerate. ATP + 3-Phospho-D-glycerate <=> ADP + 3-Phospho-D-glyceroyl phosphate (R01512, EC 2.7.2.3). Catalysed by phosphoglycerate kinase: pgk (CEW89_06285).
Step 8: 3-Phospho-D-glycerate <=> 2-Phospho-D-glycerate. 2-Phospho-D-glycerate <=> 3-Phospho-D-glycerate (R01518, EC 5.4.2.12). Catalysed by 2,3-bisphosphoglycerate-independent phosphoglycerate mutase: CEW89_13655.
Step 9: 2-Phospho-D-glycerate <=> Phosphoenolpyruvate. 2-Phospho-D-glycerate <=> Phosphoenolpyruvate + H2O (R00658, EC 4.2.1.11). Catalysed by enolase 1/2/3: CEW89_06225.
Step 10: Phosphoenolpyruvate => Pyruvate. ATP + Pyruvate <=> ADP + Phosphoenolpyruvate (R00200, EC 2.7.1.40). Catalysed by pyruvate kinase: CEW89_01570, pyk (CEW89_10875).

[Gluconeogenesis, oxaloacetate => fructose-6P (module M00003, complete in this genome)]
Step 1: Oxaloacetate => Phosphoenolpyruvate. ATP + Oxaloacetate <=> ADP + Phosphoenolpyruvate + CO2 (R00341, EC 4.1.1.49). Catalysed by phosphoenolpyruvate carboxykinase (ATP): CEW89_14865.
Step 2: Phosphoenolpyruvate <=> 2-Phospho-D-glycerate. Reaction R00658 (CEW89_06225), as in step 9 of module M00001.
Step 3: 2-Phospho-D-glycerate <=> 3-Phospho-D-glycerate. Reaction R01518 (CEW89_13655), as in step 8 of module M00001.
Step 4: 3-Phospho-D-glycerate <=> 3-Phospho-D-glyceroyl phosphate. Reaction R01512 (pgk), as in step 7 of module M00001.
Step 5: 3-Phospho-D-glyceroyl phosphate <=> D-Glyceraldehyde 3-phosphate. Reaction R01061 (gap), as in step 6 of module M00001.
Step 6: D-Glyceraldehyde 3-phosphate <=> Glycerone phosphate. Reaction R01015 (CEW89_01540), as in step 5 of module M00001.
Step 7: Glycerone phosphate + D-Glyceraldehyde 3-phosphate <=> D-Fructose 1,6-bisphosphate. Reaction R01068 (CEW89_06290), as in step 4 of module M00001.
Step 8: D-Fructose 1,6-bisphosphate => D-Fructose 6-phosphate. D-Fructose 1,6-bisphosphate + H2O <=> D-Fructose 6-phosphate + Orthophosphate (R00762, EC 3.1.3.11). Catalysed by fructose-1,6-bisphosphatase II / sedoheptulose-1,7-bisphosphatase: glpX (CEW89_19425).

[Pyruvate oxidation, pyruvate => acetyl-CoA (module M00307, complete in this genome)]
Step 1: Pyruvate + Thiamin diphosphate => 2-(alpha-Hydroxyethyl)thiamine diphosphate. Pyruvate + Thiamin diphosphate <=> 2-(alpha-Hydroxyethyl)thiamine diphosphate + CO2 (R00014, EC 1.2.4.1). Catalysed by pyruvate dehydrogenase E1 component subunit alpha: pdhA (CEW89_06305); pyruvate dehydrogenase E1 component subunit beta: CEW89_06310.
Step 2: 2-(alpha-Hydroxyethyl)thiamine diphosphate + Enzyme N6-(lipoyl)lysine <=> [Dihydrolipoyllysine-residue acetyltransferase] S-acetyldihydrolipoyllysine + Thiamin diphosphate (R03270, EC 1.2.4.1). Catalysed by pyruvate dehydrogenase E1 component subunit alpha: pdhA; pyruvate dehydrogenase E1 component subunit beta: CEW89_06310.
Step 3: [Dihydrolipoyllysine-residue acetyltransferase] S-acetyldihydrolipoyllysine <=> Acetyl-CoA + Enzyme N6-(dihydrolipoyl)lysine. Acetyl-CoA + Enzyme N6-(dihydrolipoyl)lysine <=> CoA + [Dihydrolipoyllysine-residue acetyltransferase] S-acetyldihydrolipoyllysine (R02569, EC 2.3.1.12). Catalysed by pyruvate dehydrogenase E2 component (dihydrolipoyllysine-residue acetyltransferase): CEW89_05925, CEW89_06315.
  Alternative to steps 1-3: Pyruvate => Acetyl-CoA. Pyruvate + CoA + NAD+ <=> Acetyl-CoA + CO2 + NADH + H+ (R00209, EC 1.2.1.104). Catalysed by pyruvate dehydrogenase E1 component subunit alpha: pdhA; pyruvate dehydrogenase E1 component subunit beta: CEW89_06310; dihydrolipoyl dehydrogenase: lpdA (CEW89_05910), lpdA (CEW89_06780), CEW89_08800, lpdA (CEW89_10160); pyruvate dehydrogenase E2 component (dihydrolipoyllysine-residue acetyltransferase): CEW89_05925, CEW89_06315. Alternatively: 2 Reduced ferredoxin + Acetyl-CoA + CO2 + 2 H+ <=> 2 Oxidized ferredoxin + Pyruvate + CoA (R01196, EC 1.2.7.1). Catalysed by pyruvate-ferredoxin/flavodoxin oxidoreductase: nifJ (CEW89_00890). Alternatively: Pyruvate + CoA + Oxidized flavodoxin <=> Acetyl-CoA + CO2 + Reduced flavodoxin (R10866, EC 1.2.8.1). Catalysed by pyruvate-ferredoxin/flavodoxin oxidoreductase: nifJ.
Step 4: Enzyme N6-(dihydrolipoyl)lysine <=> Enzyme N6-(lipoyl)lysine. Enzyme N6-(dihydrolipoyl)lysine + NAD+ <=> Enzyme N6-(lipoyl)lysine + NADH + H+ (R07618, EC 1.8.1.4). Catalysed by dihydrolipoyl dehydrogenase: lpdA, CEW89_08800.

[Further reactions]
  alpha-D-Glucose <=> beta-D-Glucose (R01602, EC 5.1.3.3). Catalysed by aldose 1-epimerase: CEW89_10315.
  beta-D-Glucose => beta-D-Glucose 6-phosphate. ATP + beta-D-Glucose <=> ADP + beta-D-Glucose 6-phosphate (R01600, EC 2.7.1.2). Catalysed by glucokinase: CEW89_05380.
  alpha-D-Glucose 6-phosphate <=> beta-D-Glucose 6-phosphate (R02739, EC 5.3.1.9). Catalysed by glucose-6-phosphate isomerase: CEW89_03360.
  alpha-D-Glucose 6-phosphate <=> beta-D-Fructose 6-phosphate (R02740, EC 5.3.1.9). Catalysed by glucose-6-phosphate isomerase: CEW89_03360.
  Pyruvate <=> Phosphoenolpyruvate. ATP + Pyruvate + H2O <=> AMP + Phosphoenolpyruvate + Orthophosphate (R00199, EC 2.7.9.2). Catalysed by pyruvate, water dikinase: CEW89_14145.
  Pyruvate <=> Phosphoenolpyruvate. ATP + Pyruvate + Orthophosphate <=> AMP + Phosphoenolpyruvate + Diphosphate (R00206, EC 2.7.9.1). Catalysed by pyruvate, orthophosphate dikinase: CEW89_07755.
  Acetate => Acetyl-CoA. ATP + Acetate + CoA <=> AMP + Diphosphate + Acetyl-CoA (R00235, EC 6.2.1.1). Catalysed by acetyl-CoA synthetase: acs (CEW89_01060), acs (CEW89_10240).
  Acetaldehyde <=> Acetate. Acetaldehyde + NAD+ + H2O <=> Acetate + NADH + H+ (R00710, EC 1.2.1.3). Catalysed by aldehyde dehydrogenase (NAD+): CEW89_03575, CEW89_16305.
  Acetaldehyde <=> Acetate. Acetaldehyde + NADP+ + H2O <=> Acetate + NADPH + H+ (R00711, EC 1.2.1.-). Catalysed by aldehyde dehydrogenase: CEW89_10810.
  (S)-Lactate <=> Pyruvate. (S)-Lactate + NAD+ <=> Pyruvate + NADH + H+ (R00703, EC 1.1.1.27). Catalysed by L-lactate dehydrogenase: CEW89_00080.
  Ethanol <=> Acetaldehyde. Ethanol + NADP+ <=> Acetaldehyde + NADPH + H+ (R00746, EC 1.1.1.2). Catalysed by alcohol dehydrogenase (NADP+): CEW89_12195.
  Ethanol <=> Acetaldehyde. Ethanol + NAD+ <=> Acetaldehyde + NADH + H+ (R00754, EC 1.1.1.1). Catalysed by S-(hydroxymethyl)glutathione dehydrogenase / alcohol dehydrogenase: CEW89_13525, CEW89_15860.
  D-Glucose 1-phosphate <=> alpha-D-Glucose 6-phosphate (R00959, EC 5.4.2.2). Catalysed by phosphoglucomutase: CEW89_00640.
  Ethanol <=> Acetaldehyde. Ethanol + 2 Ferricytochrome c <=> 2 Ferrocytochrome c + Acetaldehyde + 2 H+ (R05198, EC 1.1.2.8). Catalysed by alcohol dehydrogenase (cytochrome c): CEW89_05705.

[Modules complete in this genome]
  Glycolysis, core module involving three-carbon compounds (M00002)
  Gluconeogenesis, oxaloacetate => fructose-6P (M00003)
  Glycolysis (Embden-Meyerhof pathway), glucose => pyruvate (M00001)
  Pyruvate oxidation, pyruvate => acetyl-CoA (M00307)
